Hydrogen sulfide biosynthesis in Brucella pseudogrignonensis

Class: Sulfur metabolism. Proteins placed by automatic annotation (unreviewed entries).

Sub-pathway: sulfite from sulfate
Step 1 of 3: sulfate adenylyltransferase (EC 2.7.7.4). Genes: cysD (CEV34_1784, A0A256GLP8)
  sulfate + ATP + H(+) = adenosine 5'-phosphosulfate + diphosphate [RHEA:18133]
Step 1 of 3: sulfate adenylyltransferase (EC 2.7.7.4); adenylyl-sulfate kinase (EC 2.7.1.25). Genes: cysC (CEV34_1785, A0A256GKP3)
  sulfate + ATP + H(+) = adenosine 5'-phosphosulfate + diphosphate [RHEA:18133]
  adenosine 5'-phosphosulfate + ATP = 3'-phosphoadenylyl sulfate + ADP + H(+) [RHEA:24152]
